Glycolysis / Gluconeogenesis in Mycobacterium paraense
Subsystem of 767916.3 (emmamglass/ProbioticsAndWomensHealth), a genome-scale metabolic model of Mycobacterium paraense. It holds 28 reactions and 88 genes.
The model file names no subsystems; reactions are grouped by the subsystem or pathway that their identifiers have in BiGG, VMH, KEGG or MetaCyc, so a group may be only a fragment of its pathway.
Identifiers like nsr:NS506_03143 are KEGG genes, often of other species, which seem to stand in for this genome's matching genes.

reaction | equation | compartment | EC | gene rule | PMID
rxn31329_c: Enzyme N6-(Dihydrolipoyl)Lysine:Nad+ Oxidoreductase; Dihydrolipoyl Dehydrogenase | Dihydrolipoamide-E + NAD ⇌ Enzyme N6-(lipoyl)lysine + NADH + H+ | cytosol | 1.8.1.4 | nsr:NS506_03143 or nor:FA702_02060 or des:DSOUD_2790 or aft:BBF96_05545 or mfj:MFLOJ_27910 or gvi:glr3029 | -
rxn35234_c: 2-Phospho-D-glycerate 2,3-phosphomutase | 3-Phosphoglycerate ⇌ 2-Phospho-D-glycerate | cytosol | 5.4.2.1, 5.4.2.11, 5.4.2.12 | mpa:MAP_3981 or snn:EWH46_01610 or msg:MSMEI_6172 or mph:MLP_17010 or rge:RGE_44310 or mbry:B1812_20140 | -
rxn37953_c: 14-3-2-protein | 2-Phospho-D-glycerate ⇌ H2O + Phosphoenolpyruvate | cytosol | 4.2.1.11 | mpa:MAP_0990 | -
rxn35242_c: ATP:pyruvate 2-O-phosphotransferase | ADP + Phosphoenolpyruvate + H+ ⇌ ATP + Pyruvate | cytosol | 2.7.1.40 | mit:OCO_30120 or mlp:MLM_2537 or mjl:Mjls_0371 | -
rxn31361_c: pyruvate dehydrogenase E1 component alpha subunit | Pyruvate + TPP + H+ → CO2 + 2-Hydroxyethyl-ThPP | cytosol | 1.2.4.1, 2.2.1.6, 4.1.1.1 | mmal:CKJ54_17390 or msa:Mycsm_04004 or mav:MAV_4935 or myo:OEM_37350 or mav:MAV_2196 or mav:MAV_5203 or mchi:AN480_08575 or mchi:AN480_14320 or mfj:MFLOJ_25170 or mir:OCQ_15090 or mfj:MFLOJ_41250 | -
rxn34254_c: 2-(alpha-Hydroxyethyl)thiamine diphosphate:lipoamide | Lipoamide + 2-Hydroxyethyl-ThPP ⇌ TPP + S-Acetyldihydrolipoamide | cytosol | 1.2.4.1 | mav:MAV_2196 or mchi:AN480_08575 or mir:OCQ_15090 | -
rxn38077_c: DIHYDLIPACETRANS-RXN | Acetyl-CoA + Dihydrolipoamide ⇌ S-Acetyldihydrolipoamide + CoA | cytosol | 2.3.1.12 | mhad:B586_08630 or aym:YM304_08490 or dor:Desor_4331 or kbs:EPA93_39055 | -
rxn35453_c: pyruvate synthase | CoA + Pyruvate + 2 Oxidizedferredoxin ⇌ CO2 + Acetyl-CoA + H+ + 2 Reducedferredoxin | cytosol | 1.2.7.-, 1.2.7.1 | mia:OCU_17990 or mpa:MAP_2277c | -
rxn00305_c: Gtp:Oxaloacetate Carboxy-Lyase (Adding Gtp;Phosphoenolpyruvate-Forming) | Oxaloacetate + GTP ⇌ CO2 + GDP + Phosphoenolpyruvate | cytosol | 4.1.1.32 | mhad:B586_01295 | -
rxn33867_c: Phosphoglucomutase | Glucose-1-phosphate ⇌ D-glucose-6-phosphate | cytosol | 5.4.2.2, 5.4.2.5 | salx:SALLE_v1c03860 or myo:OEM_38660 | -
rxn34220_c: Glucose-6-Phosphate Isomerase | D-glucose-6-phosphate ⇌ beta-D-Glucose 6-phosphate | cytosol | 5.1.3.15, 5.3.1.9 | sniv:SFSGTM_15350 or mit:OCO_09360 or fsy:FsymDg_1093 | -
rxn33486_c: Glucose-6-Phosphate Isomerase | beta-D-Glucose 6-phosphate ⇌ D-fructose-6-phosphate | cytosol | 5.3.1.9 | sniv:SFSGTM_15350 or mit:OCO_09360 or fsy:FsymDg_1093 | -
rxn33404_c: Glucokinase | ATP + beta-D-Glucose ⇌ ADP + H+ + beta-D-Glucose 6-phosphate | cytosol | 2.7.1.1, 2.7.1.2 | upv:EJN92_03410 or xce:Xcel_2121 or mfj:MFLOJ_26130 | -
rxn38359_c: ATP:alpha-D-glucose 6-phosphotransferase | ATP + ALPHA-D-GLUCOSE ⇌ ADP + H+ + 6-O-phosphonato-alpha-D-glucopyranose | cytosol | 2.7.1.1, 2.7.1.2 | upv:EJN92_03410 or xce:Xcel_2121 or mfj:MFLOJ_26130 | -
rxn38399_c: RXN-6182 | 6-O-phosphonato-alpha-D-glucopyranose ⇌ 6-O-phosphonato-beta-D-fructofuranose | cytosol | 5.3.1.9 | sniv:SFSGTM_15350 or mit:OCO_09360 or fsy:FsymDg_1093 | -
rxn38004_c: 6-phosphofructokinase | ATP + 6-O-phosphonato-beta-D-fructofuranose ⇌ 1,6-di-O-phosphonato-beta-D-fructofuranose + ADP + H+ | cytosol | 2.7.1.11 | mkn:MKAN_04160 or mpa:MAP_3044c | -
rxn38097_c: 1,6-Diphosphofructose aldolase | 1,6-di-O-phosphonato-beta-D-fructofuranose ⇌ Glycerone-phosphate + Glyceraldehyde3-phosphate | cytosol | 4.1.2.13 | mkn:MKAN_17620 or mav:MAV_5271 | -
rxn33035_c: Triosephosphate Isomerase | Glyceraldehyde3-phosphate ⇌ Glycerone-phosphate | cytosol | 5.3.1.1 | nmo:Nmlp_3286 or mav:MAV_3339 | -
rxn38113_c: 3-phosphoglyceraldehyde dehydrogenase | NAD + Phosphate + Glyceraldehyde3-phosphate ⇌ NADH + H+ + 1,3-Bisphospho-D-glycerate | cytosol | 1.2.1.12, 1.2.1.59 | mpa:MAP_1164 | -
rxn38257_c: 3-PGK | ATP + 3-Phosphoglycerate ⇌ ADP + 1,3-Bisphospho-D-glycerate | cytosol | 2.7.2.3 | mia:OCU_31810 | -
rxn30665_c: D-fructose 1,6-diphosphatase | H2O + 1,6-di-O-phosphonato-beta-D-fructofuranose ⇌ Phosphate + 6-O-phosphonato-beta-D-fructofuranose | cytosol | 3.1.3.11 | mpa:MAP_2692 | -
rxn00519_c: Itp:Oxaloacetate Carboxy-Lyase (Adding Itp; Phosphoenolpyruvate-Forming) | Oxaloacetate + ITP → CO2 + Phosphoenolpyruvate + IDP | cytosol | 4.1.1.32 | mhad:B586_01295 | -
rxn34185_c: Aldose 1-epimerase | D-Glucose ⇌ beta-D-Glucose | cytosol | 5.1.3.3 | mfj:MFLOJ_19620 or mid:MIP_07123 | -
rxn31362_c: Aldehyde Dehydrogenase, Putative (Aldh) | Acetaldehyde + H2O + NAD ⇌ Acetate + NADH + 2 H+ | cytosol | 1.2.1.3, 1.2.1.5 | myv:G155_01255 or cgd:CR3_4330 or myo:OEM_34260 or myo:OEM_50510 or mshg:MSG_00310 or myo:OEM_06140 or mid:MIP_07359 or mia:OCU_13130 or mir:OCQ_12480 or mia:OCU_17300 or sld:T261_0279 or mav:MAV_1275 or mdu:MDUV_35040 or mmal:CKJ54_04045 | -
rxn30338_c: Acetyl-Coa Synthetase | ATP + CoA + Acetate → PPi + AMP + Acetyl-CoA + H+ | cytosol | 6.2.1.1 | lok:Loa_02491 or mtai:Mtai_v1c16740 or abf:AMK58_23185 or mfj:MFLOJ_39650 | -
rxn31363_c: Aldehyde Dehydrogenase, Putative / Antiquitin, Putative | H2O + NADP + Acetaldehyde ⇌ NADPH + Acetate + 2 H+ | cytosol | 1.2.1.3, 1.2.1.4, 1.2.1.5 | mav:MAV_4691 | -
rxn38034_c: ALCOHOL-DEHYDROG-RXN | Ethanol + NAD ⇌ NADH + H+ + Acetaldehyde | cytosol | 1.1.1.1, 1.1.1.71 | esi:Exig_1536 or mkn:MKAN_03160 or mter:4434518_03589 or tvo:TVG1348694 or mpa:MAP_0595c or msm:MSMEG_6616 or lic:LIC_11586 or acac:EYQ97_13520 or mit:OCO_26870 or gpo:GPOL_c28920 or bxe:Bxe_C1266 or rpb:RPB_1148 or mdx:BTO20_12475 or mpa:MAP_1613c or bts:Btus_1061 | -
rxn34194_c: ALCD2y | NADPH + H+ + Acetaldehyde ⇌ NADP + Ethanol | cytosol | 1.1.1.2, 1.1.1.71 | pmeg:FNZ07_20325 | -